Ribosome biogenesis in eukaryotes - Plantibacter sp. PA-3-X8
KEGG pathway plap03008
Organism: Plantibacter sp. PA-3-X8 (Prokaryotes > Bacteria > Actinomycetota > Plantibacter)
The steps and any description are KEGG's general ones. This genome's genes are matched to them by orthology.
Only part of this genome's gene assignments is listed here.
Class: Genetic Information Processing > Translation

Genes
* EAO79_11840: ribonuclease III [K03685; EC 3.1.26.3]
* EAO79_12315: oligoribonuclease [K13288; EC 3.1.-.-]
